EMBL GEMs Bacillus gobiensis FJAT 4402: Lipids
Organism: Bacillus gobiensis FJAT 4402
7 reactions and 13 genes.
The model file names no subsystems; reactions are grouped by the subsystem or pathway that their identifiers have in BiGG, VMH, KEGG or MetaCyc, so a group may be only a fragment of its pathway.

1. Acetyl CoA C acyltransferase  decanoyl CoA, EC 2.3.1.16
   Acetyl-CoA + Decanoyl CoA ⇌ 3-Oxododecanoyl-CoA + CoA  (cytosol)
   Genes: WP_053604080.1

2. Acetyl CoA C acyltransferase  dodecanoyl CoA
   Acetyl-CoA + Dodecanoyl CoA n C120CoA ⇌ 3-Oxotetradecanoyl-CoA + CoA  (cytosol)
   Genes: WP_053604080.1

3. Acyl CoA dehydrogenase  2 methylbutnoyl CoA, EC 1.3.99.2
   O2 + 2 2-Methylbutanoyl-CoA → 2 H2O + 2 Trans-2-Methylbut-2-enoyl-CoA  (cytosol)
   Genes: WP_053604079.1 or WP_053605669.1

4. Acyl CoA dehydrogenase  decanoyl CoA, EC 1.1.1, 1.3.99.3
   NAD+ + Decanoyl CoA ⇌ Trans-Dec-2-enoyl-CoA + H+ + NADH  (cytosol)

5. Acyl CoA dehydrogenase  dodecanoyl CoA
   NAD+ + Dodecanoyl CoA n C120CoA ⇌ H+ + NADH + Trans Dodec 2 enoyl CoA  (cytosol)

6. 3 hydroxyacyl CoA dehydrogenase
   NAD+ + 3-Hydroxy-2-methylpropanoate → H+ + NADH + S Methylmalonate semialdehyde  (cytosol)
   Genes: WP_053604081.1

7. B-ketoacyl synthetase (n-C14:0), EC 2.3.1.41
   Acetyl-CoA + 17 H+ + 6 Malonyl-CoA + 12 NADPH → 6 CO2 + 7 CoA + 5 H2O + 12 NADP+ + Tetradecanoate (n-C14:0)  (cytosol)
   Genes: (WP_053602131.1 and WP_053602463.1 and WP_053602777.1 and WP_053602778.1 and WP_053604512.1 and WP_098945181.1) or (WP_053602462.1 and WP_053602463.1 and WP_053602506.1 and WP_053602777.1 and WP_053602778.1 and WP_053605630.1)